Lipopolysaccharide Biosynthesis / Recycling in Idiomarina woesei DSM 27808
Subsystem of EMBL GEMs Idiomarina woesei DSM 27808, a genome-scale metabolic model of Idiomarina woesei DSM 27808. It holds 35 reactions and 18 genes.
The model file names no subsystems; reactions are grouped by the subsystem or pathway that their identifiers have in BiGG, VMH, KEGG or MetaCyc, so a group may be only a fragment of its pathway.

reaction | equation | compartment | EC | gene rule | PMID
3-deoxy -D-manno-octulosonic -acid 8-phosphate synthase | D-Arabinose 5-phosphate + H2O + Phosphoenolpyruvate => 3-Deoxy-D-manno-octulosonate 8-phosphate + Phosphate | cytosol | 2.5.1.55 | WP_055438523.1 | -
3-deoxy-manno-octulosonate-8-phosphatase | H2O + 3-Deoxy-D-manno-octulosonate 8-phosphate => 3-Deoxy-D-manno-2-octulosonate + Phosphate | cytosol | 3.1.3.45 | WP_055439322.1 | -
3-deoxy-manno-octulosonate cytidylyltransferase | CTP + 3-Deoxy-D-manno-2-octulosonate => CMP-3-deoxy-D-manno-octulosonate + Diphosphate | cytosol | 2.7.7.38 | WP_055438737.1 | -
3-deoxy-D-manno-octulosonic acid transferase | CMP-3-deoxy-D-manno-octulosonate + 2,3,2'3'-Tetrakis(beta-hydroxymyristoyl)-D-glucosaminyl-1,6-beta-D-glucosamine 1,4'-bisphosphate => CMP + H+ + KDO-lipid IV(A) | cytosol | 2.4.99.12 | WP_055438551.1 | -
3-deoxy-D-manno-octulosonic acid transferase | CMP-3-deoxy-D-manno-octulosonate + KDO-lipid IV(A) => CMP + H+ + KDO(2)-lipid IV(A) | cytosol | 2.4.99.13 | WP_055438551.1 | -
Endotoxin Synthesis (lauroyl transferase) | Dodecanoyl-ACP (n-C12:0ACP) + KDO(2)-lipid IV(A) => Acyl carrier protein + KDO(2)-lipid IV(A) with laurate | cytosol | 2.3.1.241 | WP_055438835.1 | -
UDP-N-acetylglucosamine acyltransferase | (R)-3-Hydroxytetradecanoyl-[acyl-carrier protein] + UDP-N-acetyl-D-glucosamine <=> Acyl carrier protein + UDP-3-O-(3-hydroxytetradecanoyl)-N-acetylglucosamine | cytosol | 2.3.1.129 | WP_055438054.1 or (WP_055437985.1 and WP_055438054.1) | -
UDP-3-O-acetylglucosamine deacetylase | H2O + UDP-3-O-(3-hydroxytetradecanoyl)-N-acetylglucosamine => Acetate + UDP-3-O-(3-hydroxytetradecanoyl)-D-glucosamine | cytosol | 3.5.1.108 | WP_055439284.1 | -
UDP-3-O-(3-hydroxymyristoyl)glucosamine acyltransferase | (R)-3-Hydroxytetradecanoyl-[acyl-carrier protein] + UDP-3-O-(3-hydroxytetradecanoyl)-D-glucosamine => Acyl carrier protein + H+ + UDP-2,3-bis(3-hydroxytetradecanoyl)glucosamine | cytosol | 2.3.1.191 | WP_055438507.1 | -
Lipid A disaccaride synthase | 2,3-Bis(3-hydroxytetradecanoyl)-beta-D-glucosaminyl 1-phosphate + UDP-2,3-bis(3-hydroxytetradecanoyl)glucosamine => H+ + Lipid A Disaccharide + UDP | cytosol | 2.4.1.182 | WP_055438053.1 | -
Tetraacyldisaccharide 4'kinase | ATP + Lipid A Disaccharide => ADP + H+ + 2,3,2'3'-Tetrakis(beta-hydroxymyristoyl)-D-glucosaminyl-1,6-beta-D-glucosamine 1,4'-bisphosphate | cytosol | 2.7.1.130 | WP_055438735.1 | -
UDP-sugar hydrolase | H2O + UDP-2,3-bis(3-hydroxytetradecanoyl)glucosamine => 2 H+ + 2,3-Bis(3-hydroxytetradecanoyl)-beta-D-glucosaminyl 1-phosphate + UMP | cytosol | 3.6.1.54 | WP_055438357.1 | -
Endotoxin Synthesis (myristoyl transferase) | KDO(2)-lipid IV(A) with laurate + Myristoyl-ACP (n-C14:0ACP) => Acyl carrier protein + KDO(2)-lipid (A) | cytosol | 2.3.1.243 | - | -
Heptosyltransferase I (LPS core synthesis) | ADP-L-glycero-D-manno-heptose + KDO(2)-lipid (A) => ADP + H+ + Heptosyl-kdo2-lipidA | cytosol | 2.4 | - | -
Heptosyltransferase II (LPS core synthesis) | ADP-L-glycero-D-manno-heptose + Heptosyl-kdo2-lipidA => ADP + H+ + Heptosyl-heptosyl-kdo2-lipidA | cytosol | 2 | - | -
Glucosyltransferase (LPS core synthesis) (glucosyl-(1->4Hep1)-heptosyl-(1->3)-heptosyl-(1->5)-kdo2-lipidA) | Heptosyl-heptosyl-kdo2-lipidA + UDPglucose => H+ + UDP + Glucosyl-heptosyl-heptosyl-kdo2-lipidA | cytosol | - | - | -
Heptosyltransferase (LPS core synthesis) (heptosyl-(1->3Hep2)-glucosyl-(1->4Hep1)-heptosyl-(1->3)-heptosyl-(1->5)-kdo2-lipidA) | ADP-L-glycero-D-manno-heptose + Glucosyl-heptosyl-heptosyl-kdo2-lipidA => ADP + H+ + Heptosyl-glucosyl-heptosyl-heptosyl-kdo2-lipidA | cytosol | - | - | -
Geobacter metallireucens modelified lipid A transport via ABC system (periplasm) | ATP [cytosol] + H2O [cytosol] + Heptosyl-glucosyl-heptosyl-heptosyl-kdo2-lipidA [cytosol] => ADP [cytosol] + H+ [cytosol] + Phosphate [cytosol] + Heptosyl-glucosyl-heptosyl-heptosyl-kdo2-lipidA [periplasm] | several | - | WP_055437882.1 | -
4-amino-4-deoxy-L-arabinotransferase (LPS lipid A modification, periplasmic face of membrane)) | Undecaprenyl phosphate-4-amino-4-deoxy-L-arabinose + Heptosyl-glucosyl-heptosyl-heptosyl-kdo2-lipidA => Undecaprenyl phosphate + 4-Amino-4-deoxy-L-arabinose modified core oligosaccharide lipid A (G. metallireducens, variant 1) | periplasm | - | - | -
G. metallireducens core lipid A transport via ABC system (periplasm to extracellular) | ATP [cytosol] + H2O [cytosol] + 4-Amino-4-deoxy-L-arabinose modified core oligosaccharide lipid A (G. metallireducens, variant 1) [periplasm] => ADP [cytosol] + H+ [cytosol] + Phosphate [cytosol] + 4-Amino-4-deoxy-L-arabinose modified core oligosaccharide lipid A (G. metallireducens, variant 1) [extracellular space] | several | - | - | -
Undecaprenyl phosphate transport (cytoplasm to periplasm) | Undecaprenyl phosphate [periplasm] => Undecaprenyl phosphate [cytosol] | several | - | - | -
Lipid A transport via ABC system (periplasm) | ATP [cytosol] + H2O [cytosol] + KDO(2)-lipid (A) [cytosol] => ADP [cytosol] + H+ [cytosol] + Phosphate [cytosol] + KDO(2)-lipid (A) [periplasm] | several | - | WP_055437882.1 or WP_055438734.1 | -
Lipid A transport via vector (periplasm to extracellular) | KDO(2)-lipid (A) [periplasm] => KDO(2)-lipid (A) [extracellular space] | several | - | - | -
Endotoxin Synthesis (palmitoleoyl ACP) | Cis-hexadec-9-enoyl-[acyl-carrier protein] (n-C16:1) + KDO(2)-lipid IV(A) => Acyl carrier protein + KDO(2)-lipid IV(A) with palmitoleoyl | cytosol | - | WP_055438835.1 | -
Endotoxin Synthesis (myristoyl transferase) | KDO(2)-lipid IV(A) with palmitoleoyl + Myristoyl-ACP (n-C14:0ACP) => Acyl carrier protein + Cold adapted KDO(2)-lipid (A) | cytosol | - | - | -
Lipid (cold) A transport via ABC system (periplasm) | ATP [cytosol] + H2O [cytosol] + Cold adapted KDO(2)-lipid (A) [cytosol] => ADP [cytosol] + H+ [cytosol] + Phosphate [cytosol] + Cold adapted KDO(2)-lipid (A) [periplasm] | several | - | WP_055438734.1 | -
Cold lipid A transport via vector (periplasm to extracellular) | Cold adapted KDO(2)-lipid (A) [periplasm] => Cold adapted KDO(2)-lipid (A) [extracellular space] | several | - | - | -
Sedoheptulose 7-phosphate isomerase | Sedoheptulose 7-phosphate => D-Glycero-D-manno-heptose 7-phosphate | cytosol | 5.3.1.28 | WP_055439304.1 | -
D-glycero-D-manno-heptose 7-phosphate kinase | ATP + D-Glycero-D-manno-heptose 7-phosphate => ADP + D-Glycero-D-manno-heptose 1,7-bisphosphate + H+ | cytosol | - | WP_055438394.1 | -
D-glycero-D-manno-heptose 1,7-bisphosphate phosphatase | D-Glycero-D-manno-heptose 1,7-bisphosphate + H2O => D-Glycero-D-manno-heptose 1-phosphate + Phosphate | cytosol | - | WP_055437991.1 | -
D-glycero-D-manno-hepose 1-phosphate adenyltransferase | ATP + D-Glycero-D-manno-heptose 1-phosphate + H+ => ADP-D-glycero-D-manno-heptose + Diphosphate | cytosol | 2.7.7.70 | WP_055438394.1 | -
ADP-D-glycero-D-manno-heptose epimerase | ADP-D-glycero-D-manno-heptose => ADP-L-glycero-D-manno-heptose | cytosol | 5.1.3.20 | - | -
UDP-glucuronate C-4'' decarboxylase | NAD+ + UDP-D-glucuronate => CO2 + NADH + UDP-4-keto-pyranose | cytosol | 1.1.1.305 | - | -
UDP-4''-ketopentose:UDP-4-amino-4-deoxy-L-arabinose aminotransferase | L-Glutamate + UDP-4-keto-pyranose <=> 2-Oxoglutarate + Uridine 5''-diphospho-{beta}-4-deoxy-4-amino-L-arabinose | cytosol | 2.6.1.87 | WP_055438296.1 | -
Transport (cytoplasm to periplasm) | Undecaprenyl phosphate-4-amino-4-deoxy-L-arabinose [cytosol] => Undecaprenyl phosphate-4-amino-4-deoxy-L-arabinose [periplasm] | several | - | - | -